Organism: Draconibacterium halophilum. Proteins placed by automatic annotation (unreviewed entries).

Sub-pathway: thiamine diphosphate from thiamine phosphate
Step 1 of 1: thiamine-phosphate kinase (EC 2.7.4.16). Genes: thiL (G0Q07_04255, A0A6C0RA77)
  thiamine phosphate + ATP = thiamine diphosphate + ADP [RHEA:15913]

Pathway: thiamine diphosphate biosynthesis (cofactor biosynthesis) in Draconibacterium halophilum.
